Organism: Homo sapiens
Evidence: text mining, prediction, high-throughput screens or automatic expansion of pathway diagrams; not curated as such by hand

Text-mined or predicted regulation:
NFKB1 complex induces transcription of [this gene product] [ExTRI; PMID 15611223, 23201825, 23771139]
NFKB1+NFKB2 complex induces transcription of [this gene product] [ExTRI; PMID 15611223, 23201825, 23771139]
NFKB1+REL complex induces transcription of [this gene product] [ExTRI; PMID 15611223, 23201825, 23771139]
NFKB1+RELA complex induces transcription of [this gene product] [ExTRI; PMID 15611223, 23201825, 23771139]
NFKB1+RELB complex induces transcription of [this gene product] [ExTRI; PMID 15611223, 23201825, 23771139]
NFKB2 complex induces transcription of [this gene product] [ExTRI; PMID 15611223, 23201825, 23771139]
NFKB2+REL complex induces transcription of [this gene product] [ExTRI; PMID 15611223, 23201825, 23771139]
NFKB2+RELA complex induces transcription of [this gene product] [ExTRI; PMID 15611223, 23201825, 23771139]
NFKB2+RELB complex induces transcription of [this gene product] [ExTRI; PMID 15611223, 23201825, 23771139]
REL complex induces transcription of [this gene product] [ExTRI; PMID 15611223, 23201825, 23771139]
RELA complex induces transcription of [this gene product] [ExTRI; PMID 15611223, 23201825, 23771139]
RELA+RELB complex induces transcription of [this gene product] [ExTRI; PMID 15611223, 23201825, 23771139]
RELB complex induces transcription of [this gene product] [ExTRI; PMID 15611223, 23201825, 23771139]
REL+RELA complex induces transcription of [this gene product] [ExTRI; PMID 15611223, 23201825, 23771139]
REL+RELB complex induces transcription of [this gene product] [ExTRI; PMID 15611223, 23201825, 23771139]
RELA (Transcription factor p65) induces transcription of [this gene product] [ExTRI, ReMap, DoRothEA confidence D; PMID 21138416, 23771139]
IRF3 (Interferon regulatory factor 3) induces transcription of [this gene product] [ExTRI; PMID 21138416]
NFKB1 (Nuclear factor NF-kappa-B p105 subunit) induces transcription of [this gene product] [ARACNe-GTEx, ENCODE-proximal, ExTRI, ReMap, DoRothEA confidence C; PMID 21138416]
Transcription factors without a cited paper, each regulates transcription of [this gene product]: ATF2, ATF4, BATF, BCL11A, BRF2, CREB1, CREM, FOSL1, FOXM1, FOXO1, FOXP1, HHEX, HOXB7, JUNB, JUND, MAFG, MEF2B, MYBL2, NFATC1, NFE2L1, NFIC, NFKB2, NR1H2, PPARG, RELB, RUNX3, SPI1, SRF, STAT5B, TBX21, TCF7, ZNF217, ZNF750 [ReMap, DoRothEA confidence D]; CEBPA, CTCF, E2F1, EGR1, ETS1, FOS, GATA2, GATA3, MITF, PRDM14, RUNX1, STAT1, TAL1, TFAP2C [PAZAR, DoRothEA confidence D]; ESR1 [HOCOMOCO, PAZAR, DoRothEA confidence C]; ETV1 [JASPAR, ReMap, DoRothEA confidence C]; FOXA1 [ENCODE-proximal, JASPAR, PAZAR, ReMap, DoRothEA confidence B]; HNF4A [PAZAR, ReMap, DoRothEA confidence B]; STAT5A [ARACNe-GTEx, ReMap, DoRothEA confidence C]

Target: TANK
Identifier: Q92844
Protein name: TRAF family member-associated NF-kappa-B activator